UMP biosynthesis via de novo pathway in Prevotella bivia DSM 20514

Class: Pyrimidine metabolism. Proteins placed by automatic annotation (unreviewed entries).

Sub-pathway: (S)-dihydroorotate from bicarbonate
Step 1 of 3: carbamoyl-phosphate synthase (glutamine-hydrolyzing) (EC 6.3.5.5); glutaminase (EC 3.5.1.2). Genes: carA (PrebiDRAFT_1738, I4ZB35)
  hydrogencarbonate + L-glutamine + 2 ATP + H2O = carbamoyl phosphate + L-glutamate + 2 ADP + phosphate + 2 H(+) [RHEA:18633]
  L-glutamine + H2O = L-glutamate + NH4(+) [RHEA:15889]
Step 2 of 3: aspartate carbamoyltransferase (EC 2.1.3.2). Genes: pyrB (PrebiDRAFT_0007, I4Z6H0)
  carbamoyl phosphate + L-aspartate = N-carbamoyl-L-aspartate + phosphate + H(+) [RHEA:20013]

Sub-pathway: UMP from orotate
Step 1 of 2: orotate phosphoribosyltransferase (EC 2.4.2.10). Genes: pyrE (PrebiDRAFT_0565, I4Z7X4)
  orotidine 5'-phosphate + diphosphate = orotate + 5-phospho-alpha-D-ribose 1-diphosphate [RHEA:10380]
Step 2 of 2: orotidine-5'-phosphate decarboxylase (EC 4.1.1.23). Genes: PrebiDRAFT_1704 (I4ZB01)
  orotidine 5'-phosphate + H(+) = UMP + CO2 [RHEA:11596]

Not placed at a step:
Member. Genes: pyrD (PrebiDRAFT_0257, I4Z751)
  (S)-dihydroorotate + A = orotate + AH2 [RHEA:18073]
